neuronal ceroid lipofuscinosis 4
Mus musculus, Rat Genome Database disease ontology annotations

A neuronal ceroid lipofuscinosis that is characterized by autosomal dominant inheritance, onset of symptoms (psychiatric manifestations, seizures, cerebellar ataxia, and cognitive decline) in adulthood and has material basis in heterozygous mutation in the DNAJC5 gene on chromosome 20q13.

Identifier: DOID:0110720
Synonyms: autosomal dominant neuronal ceroid lipofuscinosis 4B; autosomal dominant neuronal ceroid lipofuscinosis 4B (Kufs type); CEROID LIPOFUSCINOSIS, NEURONAL, 4 (KUFS TYPE); CLN4B; CLN4B disease; DNAJC5-RELATED DISORDER
Parent terms: is a autosomal dominant disease; is a neuronal ceroid lipofuscinosis
Evidence codes: ISO sequence orthology

Genes annotated directly (1):
- Dnajc5 (DnaJ heat shock protein family (Hsp40) member C5): ISO from OMIM; ISO from ClinVar PMID:25741868
